# Tp5g23630 targets

Organism: Thellungiella parvula
Source: PlantRegMap
Method: promoter scan with the factor's binding motif, no further support

Genes with the motif in their promoter (513):
Tp1g01130 Tp1g01410 Tp1g01440 Tp1g02270 Tp1g02550 Tp1g03120 Tp1g04130 Tp1g05490 Tp1g05530 Tp1g06340 Tp1g06980 Tp1g08000 Tp1g08270 Tp1g08620 Tp1g08660 Tp1g09520 Tp1g10250 Tp1g10280 Tp1g11110 Tp1g11430 Tp1g11920 Tp1g12870 Tp1g12980 Tp1g13630 Tp1g14210
Tp1g14250 Tp1g15060 Tp1g15400 Tp1g15660 Tp1g16290 Tp1g16870 Tp1g18220 Tp1g18330 Tp1g18660 Tp1g18700 Tp1g19700 Tp1g20360 Tp1g20520 Tp1g22510 Tp1g22670 Tp1g22950 Tp1g23090 Tp1g23400 Tp1g23550 Tp1g24260 Tp1g24780 Tp1g25710 Tp1g26000 Tp1g26080 Tp1g26490
Tp1g27040 Tp1g28140 Tp1g28160 Tp1g28350 Tp1g28610 Tp1g28650 Tp1g28820 Tp1g29280 Tp1g30310 Tp1g31440 Tp1g32720 Tp1g34440 Tp1g35490 Tp1g35500 Tp1g35860 Tp1g36220 Tp1g36520 Tp1g36750 Tp1g36880 Tp1g37060 Tp1g37160 Tp1g37550 Tp1g38030 Tp1g38210 Tp1g38820
Tp1g40190 Tp1g40320 Tp1g40590 Tp1g40600 Tp1g41190 Tp1g41610 Tp2g00230 Tp2g01150 Tp2g01430 Tp2g02010 Tp2g04680 Tp2g05090 Tp2g05360 Tp2g05690 Tp2g09260 Tp2g09370 Tp2g09970 Tp2g09980 Tp2g10470 Tp2g10620 Tp2g11250 Tp2g11550 Tp2g11680 Tp2g12060 Tp2g12700
Tp2g13400 Tp2g14370 Tp2g14450 Tp2g16300 Tp2g16690 Tp2g16810 Tp2g16820 Tp2g17050 Tp2g18430 Tp2g18530 Tp2g18610 Tp2g18890 Tp2g19580 Tp2g19860 Tp2g20320 Tp2g20890 Tp2g20970 Tp2g21690 Tp2g21840 Tp2g21870 Tp2g21940 Tp2g23400 Tp2g23700 Tp2g23710 Tp2g24160
Tp2g24710 Tp2g25280 Tp2g25390 Tp2g25580 Tp2g25660 Tp2g26330 Tp2g26470 Tp2g27360 Tp2g27780 Tp2g28030 Tp2g28770 Tp2g29020 Tp2g29440 Tp2g29570 Tp2g29950 Tp2g30650 Tp2g30660 Tp2g30670 Tp2g30710 Tp3g00050 Tp3g00130 Tp3g00260 Tp3g00270 Tp3g00620 Tp3g00630
Tp3g00900 Tp3g01740 Tp3g01940 Tp3g02150 Tp3g02270 Tp3g02440 Tp3g02850 Tp3g04470 Tp3g04790 Tp3g05690 Tp3g08360 Tp3g08410 Tp3g08610 Tp3g09380 Tp3g09500 Tp3g09510 Tp3g10100 Tp3g10950 Tp3g11440 Tp3g11900 Tp3g12060 Tp3g12380 Tp3g12510 Tp3g13310 Tp3g13710
Tp3g14460 Tp3g14840 Tp3g15490 Tp3g15940 Tp3g16150 Tp3g16320 Tp3g16680 Tp3g16690 Tp3g17070 Tp3g17670 Tp3g17680 Tp3g19060 Tp3g19990 Tp3g21530 Tp3g21740 Tp3g22120 Tp3g22950 Tp3g23010 Tp3g24610 Tp3g26900 Tp3g27730 Tp3g28110 Tp3g28600 Tp3g29130 Tp3g29330
Tp3g30170 Tp3g30600 Tp3g31350 Tp3g31480 Tp3g32630 Tp3g33200 Tp3g33370 Tp3g33410 Tp3g33680 Tp3g33690 Tp3g33700 Tp3g33710 Tp3g33820 Tp3g33890 Tp3g33980 Tp3g34170 Tp4g00360 Tp4g00790 Tp4g01540 Tp4g01850 Tp4g02190 Tp4g02380 Tp4g02390 Tp4g02550 Tp4g03060
Tp4g03420 Tp4g03720 Tp4g03970 Tp4g04970 Tp4g05610 Tp4g05830 Tp4g06150 Tp4g06310 Tp4g10510 Tp4g11280 Tp4g11290 Tp4g11390 Tp4g12020 Tp4g12640 Tp4g12760 Tp4g13390 Tp4g14000 Tp4g14550 Tp4g14640 Tp4g15220 Tp4g15480 Tp4g15550 Tp4g16980 Tp4g18490 Tp4g18600
Tp4g18940 Tp4g19270 Tp4g20060 Tp4g21080 Tp4g21090 Tp4g21200 Tp4g22030 Tp4g22070 Tp4g22330 Tp4g22340 Tp4g22380 Tp4g22830 Tp4g22900 Tp4g23020 Tp4g23300 Tp4g23490 Tp4g23840 Tp4g24110 Tp4g24410 Tp4g24590 Tp4g25360 Tp4g26840 Tp4g28010 Tp4g28230 Tp4g28340
Tp4g28360 Tp4g28940 Tp4g29020 Tp4g30020 Tp4g30030 Tp5g00140 Tp5g00210 Tp5g00290 Tp5g00890 Tp5g01210 Tp5g01870 Tp5g01880 Tp5g02480 Tp5g02710 Tp5g02720 Tp5g02780 Tp5g02810 Tp5g02890 Tp5g03020 Tp5g03610 Tp5g04000 Tp5g04430 Tp5g05300 Tp5g05310 Tp5g06440
Tp5g06770 Tp5g06870 Tp5g07060 Tp5g07760 Tp5g08840 Tp5g09920 Tp5g10980 Tp5g12220 Tp5g13050 Tp5g13870 Tp5g14040 Tp5g14500 Tp5g14670 Tp5g14680 Tp5g17250 Tp5g17310 Tp5g17620 Tp5g18490 Tp5g19240 Tp5g19410 Tp5g19670 Tp5g20150 Tp5g21050 Tp5g22330 Tp5g22470
Tp5g22970 Tp5g23560 Tp5g24770 Tp5g25090 Tp5g25670 Tp5g26530 Tp5g26870 Tp5g28930 Tp5g28940 Tp5g28970 Tp5g29250 Tp5g31240 Tp5g31250 Tp5g32260 Tp5g32660 Tp5g32720 Tp5g32920 Tp5g33650 Tp5g34100 Tp5g34240 Tp5g34720 Tp5g35230 Tp5g35610 Tp5g35730 Tp5g35810
Tp6g00150 Tp6g01270 Tp6g01350 Tp6g01500 Tp6g02080 Tp6g02090 Tp6g02370 Tp6g02850 Tp6g02980 Tp6g03130 Tp6g03980 Tp6g04230 Tp6g04440 Tp6g05410 Tp6g05700 Tp6g06260 Tp6g07330 Tp6g07410 Tp6g07430 Tp6g09620 Tp6g09760 Tp6g10230 Tp6g10790 Tp6g11240 Tp6g13170
Tp6g13340 Tp6g14230 Tp6g14530 Tp6g14630 Tp6g15100 Tp6g15220 Tp6g15530 Tp6g16130 Tp6g16290 Tp6g16500 Tp6g17120 Tp6g17690 Tp6g17700 Tp6g18020 Tp6g18130 Tp6g18460 Tp6g19300 Tp6g19390 Tp6g19990 Tp6g20770 Tp6g20910 Tp6g21120 Tp6g21950 Tp6g22000 Tp6g22570
Tp6g22670 Tp6g22870 Tp6g24040 Tp6g24570 Tp6g25300 Tp6g25590 Tp6g25640 Tp6g25660 Tp6g26020 Tp6g26820 Tp6g28500 Tp6g28710 Tp6g30030 Tp6g30420 Tp6g30470 Tp6g30850 Tp6g30990 Tp6g31560 Tp6g32110 Tp6g32120 Tp6g33560 Tp6g33660 Tp6g33680 Tp6g34500 Tp6g35540
Tp6g35780 Tp6g36280 Tp6g36540 Tp6g36900 Tp6g36910 Tp6g37160 Tp6g37940 Tp6g38260 Tp6g38310 Tp6g38420 Tp6g38580 Tp6g39220 Tp6g39230 Tp6g39630 Tp6g40080 Tp6g40540 Tp6g40770 Tp6g41010 Tp6g41160 Tp7g01990 Tp7g02120 Tp7g02130 Tp7g03260 Tp7g03970 Tp7g04010
Tp7g05710 Tp7g05720 Tp7g05910 Tp7g06870 Tp7g08980 Tp7g10330 Tp7g10870 Tp7g11570 Tp7g11770 Tp7g11890 Tp7g12120 Tp7g13140 Tp7g13580 Tp7g13870 Tp7g14310 Tp7g14840 Tp7g14860 Tp7g15340 Tp7g15350 Tp7g15360 Tp7g16360 Tp7g17250 Tp7g17950 Tp7g18370 Tp7g19170
Tp7g19630 Tp7g19640 Tp7g19860 Tp7g19970 Tp7g21080 Tp7g22260 Tp7g22960 Tp7g23640 Tp7g24270 Tp7g24600 Tp7g24860 Tp7g24970 Tp7g25430 Tp7g25850 Tp7g25920 Tp7g25950 Tp7g26140 Tp7g26420 Tp7g27260 Tp7g27700 Tp7g28010 Tp7g28690 Tp7g29320 Tp7g29500 Tp7g29810
Tp7g30000 Tp7g30200 Tp7g30420 Tp7g31080 Tp7g31960 Tp7g32650 Tp7g32990 Tp7g33930 Tp7g33940 Tp7g34560 Tp7g34570 Tp7g34740 Tp7g35320
